Methane metabolism - Zobellia laminariae
KEGG pathway zla00680
Organism: Zobellia laminariae (Prokaryotes > Bacteria > Bacteroidota > Zobellia)
Derived from the reference map by orthology, which does not show that the pathway is active here.
Only part of this genome's gene assignments is listed here.
Class: Metabolism > Energy metabolism

Methane is metabolized principally by methanotrophs and methanogens in the global carbon cycle. Methanotrophs consume methane as the only source of carbon, while methanogens produce methane as a metabolic byproduct. Methylotrophs, which are microorganisms that can obtain energy for growth by oxidizing one-carbon compounds, such as methanol and methane, are situated between methanotrophs and methanogens. Methanogens can obtain energy for growth by converting a limited number of substrates to methane under anaerobic conditions. Three types of methanogenic pathways are known: CO2 to methane, methanol to methane, and acetate to methane. Methanogens use 2-mercaptoethanesulfonate (CoM; coenzyme M) as the terminal methyl carrier in methanogenesis and have four enzymes for CoM biosynthesis. Coenzyme B-Coenzyme M heterodisulfide reductase (Hdr), requiring for the final reaction steps of methanogenic pathway, is divided into two types: cytoplasmic HdrABC in most methanogens and membrane-bound HdrED in Methanosarcina species. In methanotrophs and methyltrophs methane is oxidized to form formaldehyde, which is at the diverging point for further oxidation to CO2 for energy source and assimilation for biosynthesis. There are three pathways that convert formaldehyde to C2 or C3 compounds: serine pathway, ribulose monophosphate pathway, and xylulose monophosphate pathway. The first two pathways are found in prokaryotes and the third is found in yeast. As a special case of methylotrophs, various amines can be used as carbon sources in trimethylamine metabolism.

Formaldehyde assimilation, ribulose monophosphate pathway (module M00345, partly present):
1. D-Ribulose 5-phosphate + Formaldehyde <=> D-arabino-Hex-3-ulose 6-phosphate (R05338, EC 4.1.2.43). Catalysed by 3-hexulose-6-phosphate synthase: hxlA (Q5W13_18100).
2. D-arabino-Hex-3-ulose 6-phosphate <=> D-Fructose 6-phosphate (R05339, EC 5.3.1.27). Catalysed by 6-phospho-3-hexuloisomerase: hxlB (Q5W13_18095).
3. D-Fructose 6-phosphate => D-Fructose 1,6-bisphosphate. ATP + D-Fructose 6-phosphate <=> ADP + D-Fructose 1,6-bisphosphate (R00756, EC 2.7.1.11). Catalysed by 6-phosphofructokinase 1: Q5W13_09785; 6-phosphofructokinase 2: Q5W13_01405; ATP-dependent phosphofructokinase / diphosphate-dependent phosphofructokinase: Q5W13_12985.
4. D-Fructose 1,6-bisphosphate <=> D-Glyceraldehyde 3-phosphate. D-Fructose 1,6-bisphosphate <=> Glycerone phosphate + D-Glyceraldehyde 3-phosphate (R01068, EC 4.1.2.13). Catalysed by fructose-bisphosphate aldolase, class I: Q5W13_01410.

Serine biosynthesis, glycerate-3P => serine (module M00020, partly present):
1. 3-Phospho-D-glycerate => 3-Phosphonooxypyruvate. 3-Phospho-D-glycerate + NAD+ <=> 3-Phosphonooxypyruvate + NADH + H+ (R01513, EC 1.1.1.95). Catalysed by D-3-phosphoglycerate dehydrogenase / 2-oxoglutarate reductase: Q5W13_06535, Q5W13_19390.
2. 3-Phosphonooxypyruvate => O-Phospho-L-serine. O-Phospho-L-serine + 2-Oxoglutarate <=> 3-Phosphonooxypyruvate + L-Glutamate (R04173, EC 2.6.1.52). Catalysed by phosphoserine aminotransferase: serC (Q5W13_19395).
3. O-Phospho-L-serine => L-Serine. Reaction R00582.

Further reactions:
* L-Serine => Hydroxypyruvate. L-Serine + Glyoxylate <=> Hydroxypyruvate + Glycine (R00588, EC 2.6.1.45). Catalysed by alanine-glyoxylate transaminase / serine-glyoxylate transaminase / serine-pyruvate transaminase: Q5W13_15940.
* 2-Phospho-D-glycerate <=> Phosphoenolpyruvate. 2-Phospho-D-glycerate <=> Phosphoenolpyruvate + H2O (R00658, EC 4.2.1.11). Catalysed by enolase 1/2/3: eno (Q5W13_01285), eno (Q5W13_12565).
* Coenzyme M 7-mercaptoheptanoylthreonine-phosphate heterodisulfide => Coenzyme B + Coenzyme M. Coenzyme M 7-mercaptoheptanoylthreonine-phosphate heterodisulfide + Dihydromethanophenazine <=> Coenzyme B + Coenzyme M + Methanophenazine (R04540, EC 1.8.98.1). Catalysed by heterodisulfide reductase subunit D: Q5W13_23625.
* Acetate <=> Acetyl phosphate. ATP + Acetate <=> ADP + Acetyl phosphate (R00315, EC 2.7.2.1). Catalysed by acetate kinase: Q5W13_11495.
* Acetyl phosphate <=> Acetyl-CoA. Acetyl-CoA + Orthophosphate <=> CoA + Acetyl phosphate (R00230, EC 2.3.1.8). Catalysed by phosphate acetyltransferase: pta (Q5W13_11500).
* Acetate <=> Acetyl-CoA. ATP + Acetate + CoA <=> AMP + Diphosphate + Acetyl-CoA (R00235, EC 6.2.1.1). Catalysed by acetyl-CoA synthetase: acs (Q5W13_23835).
* D-Fructose 1,6-bisphosphate => D-Fructose 6-phosphate. D-Fructose 1,6-bisphosphate + H2O <=> D-Fructose 6-phosphate + Orthophosphate (R00762, EC 3.1.3.11). Catalysed by fructose-1,6-bisphosphatase I: fbp (Q5W13_06585).
* 2-Phospho-D-glycerate <=> 3-Phospho-D-glycerate (R01518, EC 5.4.2.11, 5.4.2.12). Catalysed by 2,3-bisphosphoglycerate-dependent phosphoglycerate mutase: Q5W13_01400; 2,3-bisphosphoglycerate-independent phosphoglycerate mutase: gpmI (Q5W13_03540).
* S-(Hydroxymethyl)glutathione => S-Formylglutathione. S-(Hydroxymethyl)glutathione + NAD+ <=> S-Formylglutathione + NADH + H+ (R06983, EC 1.1.1.284). Catalysed by S-(hydroxymethyl)glutathione dehydrogenase / alcohol dehydrogenase: Q5W13_17840.
* Methylamine => N-Methyl-L-glutamate. Methylamine + L-Glutamate <=> Ammonia + N-Methyl-L-glutamate (R01586, EC 2.1.1.21). Catalysed by methylamine---glutamate N-methyltransferase subunit C: Q5W13_23195.
